Organism: Malus domestica
Source: MapMan bin assignment (PLAZA 5.0)

Genes assigned to this bin (3):
- MD00G1163300
- MD09G1146900
- MD17G1133500

MapMan bin: Cell cycle organisation > mitosis and meiosis > sister chromatid separation > meiosis II spindle orientation > regulatory protein (JASON)
Identifier: 13.3.4.6.1
Parent bin: Cell cycle organisation > mitosis and meiosis > sister chromatid separation > meiosis II spindle orientation
